MapMan bin: Phytohormone action > auxin > perception and signal transduction > substrate adaptor of SCF ubiquitin ligase (TIR1/AFB)
Species: Elaeis guineensis
Database: MapMan bin assignment (PLAZA 5.0)
Identifier: 11.2.2.1
Parent bin: Phytohormone action > auxin > perception and signal transduction

Genes assigned to this bin (10):
- p5.00_sc00010_p0202
- p5.00_sc00211_p0008
- p5.00_sc00001_p0936
- p5.00_sc00049_p0146
- p5.00_sc00977_p0001
- p5.00_sc00259_p0004
- p5.00_sc00068_p0088
- p5.00_sc00031_p0076
- p5.00_sc00057_p0051
- p5.00_sc00154_p0028
